Amino acid metabolism > biosynthesis > shikimate family > tryptophan
Brachypodium distachyon, MapMan bin assignment (PLAZA 5.0)

Identifier: 4.1.5.3
Parent bin: Amino acid metabolism > biosynthesis > shikimate family
Child terms with annotated genes: Amino acid metabolism > biosynthesis > shikimate family > tryptophan > anthranilate synthase heterodimer (3); Amino acid metabolism > biosynthesis > shikimate family > tryptophan > anthranilate phosphoribosyltransferase (1); Amino acid metabolism > biosynthesis > shikimate family > tryptophan > phosphoribosyanthranilate isomerase (1); Amino acid metabolism > biosynthesis > shikimate family > tryptophan > indole-3-glycerol phosphate synthase (3); Amino acid metabolism > biosynthesis > shikimate family > tryptophan > tryptophan synthase heterodimer (6)

Amino acid metabolism > biosynthesis > shikimate family > tryptophan > anthranilate synthase heterodimer (3):
LOC100821241, LOC100825988, LOC100832810

Amino acid metabolism > biosynthesis > shikimate family > tryptophan > anthranilate phosphoribosyltransferase (1):
LOC100834744

Amino acid metabolism > biosynthesis > shikimate family > tryptophan > phosphoribosyanthranilate isomerase (1):
LOC100840977

Amino acid metabolism > biosynthesis > shikimate family > tryptophan > indole-3-glycerol phosphate synthase (3):
- LOC100831910 (indole-3-glycerol phosphate synthase, chloroplastic)
- LOC100839441 (indole-3-glycerol phosphate synthase)
- LOC100842503 (indole-3-glycerol phosphate synthase, chloroplastic)

Amino acid metabolism > biosynthesis > shikimate family > tryptophan > tryptophan synthase heterodimer (6):
LOC100828003 LOC100836811 LOC100832579 LOC100834829 LOC100838412 LOC100843076
